Protein modification > phosphorylation > protein serine/threonine phosphatase superfamily > PPP Fe-Zn-dependent phosphatase families > PP2A-class  phosphatase complexes > regulatory component B1
Marchantia polymorpha, MapMan bin assignment (MapMan store resource 538)

Identifier: 18.4.25.1.2.3
Parent bin: Protein modification > phosphorylation > protein serine/threonine phosphatase superfamily > PPP Fe-Zn-dependent phosphatase families > PP2A-class  phosphatase complexes

Genes assigned to this bin (1):
- mapoly0107s0053
